B-Cell Immunodeficiency, Distal Limb Anomalies, and Urogenital Malformations
Mus musculus, Rat Genome Database disease ontology annotations

Identifier: DOID:9007742
Synonyms: BILU Syndrome; Hoffman Syndrome; TOP2B-RELATED CONDITION
Parent terms: is a B cell deficiency; is a Urogenital Abnormalities; is a Congenital Limb Deformities; is a Craniofacial Abnormalities
Evidence codes: ISO sequence orthology

Genes annotated directly (2):
- Mid1 (midline 1): ISO from ClinVar PMID:25741868
- Top2b (topoisomerase (DNA) II beta): ISO from OMIM; ISO from ClinVar PMID:17576681
